IMP biosynthesis via salvage pathway in Dialister invisus DSM 15470

Class: Purine metabolism. Proteins placed by automatic annotation (unreviewed entries).

Sub-pathway: IMP from hypoxanthine
Step 1 of 1: hypoxanthine phosphoribosyltransferase (EC 2.4.2.8). Genes: hpt (GCWU000321_00593, C9LM57)
  GMP + diphosphate = guanine + 5-phospho-alpha-D-ribose 1-diphosphate [RHEA:25424]
  IMP + diphosphate = hypoxanthine + 5-phospho-alpha-D-ribose 1-diphosphate [RHEA:17973]
